Ribosome - Herbinix luporum
KEGG pathway hsd03010
Organism: Herbinix luporum (Prokaryotes > Bacteria > Clostridia > Herbinix)
Genes are placed on KEGG's reference pathway by orthology. The organism may not use every step.
Class: Genetic Information Processing > Translation

## Genes
* SD1D_0010: 16S ribosomal RNA [K01977]
* SD1D_0109: 16S ribosomal RNA [K01977]
* SD1D_0649: 16S ribosomal RNA [K01977]
* SD1D_2165: 16S ribosomal RNA [K01977]
* SD1D_0014: 23S ribosomal RNA [K01980]
* SD1D_0114: 23S ribosomal RNA [K01980]
* SD1D_0652: 23S ribosomal RNA [K01980]
* SD1D_2162: 23S ribosomal RNA [K01980]
* SD1D_0012: 5S ribosomal RNA [K01985]
* SD1D_0111: 5S ribosomal RNA [K01985]
* SD1D_0651: 5S ribosomal RNA [K01985]
* SD1D_2164: 5S ribosomal RNA [K01985]
* SD1D_0030: hypothetical protein [K02945]
* SD1D_1100: hypothetical protein [K02945]
* rpsB (SD1D_0876): 30S ribosomal protein S2 [K02967]
* rpsC (SD1D_0323): 30S ribosomal protein S3 [K02982]
* rpsD (SD1D_0344): 30S ribosomal protein S4 [K02986]
* SD1D_0334: hypothetical protein [K02988]
* SD1D_0130: hypothetical protein [K02990]
* rpsG (SD1D_2205): 30S ribosomal protein S7 [K02992]
* rpsH (SD1D_0331): 30S ribosomal protein S8 [K02994]
* rpsI (SD1D_0353): 30S ribosomal protein S9 [K02996]
* SD1D_0316: hypothetical protein [K02946]
* rpsK (SD1D_0343): 30S ribosomal protein S11 [K02948]
* rpsL (SD1D_2206): 30S ribosomal protein S12 [K02950]
* rpsM (SD1D_0342): 30S ribosomal protein S13 [K02952]
* SD1D_0330: hypothetical protein [K02954]
* SD1D_0919: hypothetical protein [K02956]
* SD1D_1117: hypothetical protein [K02959]
* SD1D_0326: hypothetical protein [K02961]
* SD1D_0132: hypothetical protein [K02963]
* SD1D_0321: hypothetical protein [K02965]
* SD1D_1028: hypothetical protein [K02968]
* SD1D_1052: hypothetical protein [K02970]
* rplA (SD1D_0295): 50S ribosomal protein L1 [K02863]
* rplB (SD1D_0320): 50S ribosomal protein L2 [K02886]
* rplC (SD1D_0317): 50S ribosomal protein L3 [K02906]
* rplD (SD1D_0318): 50S ribosomal protein L4 [K02926]
* rplE (SD1D_0329): 50S ribosomal protein L5 [K02931]
* rplF (SD1D_0332): 50S ribosomal protein L6 [K02933]
* SD1D_0156: hypothetical protein [K02939]
* SD1D_0296: hypothetical protein [K02864]
* rplK (SD1D_0294): 50S ribosomal protein L11 [K02867]
* SD1D_0297: hypothetical protein [K02935]
* rplM (SD1D_0352): 50S ribosomal protein L13 [K02871]
* SD1D_0327: hypothetical protein [K02874]
* rplO (SD1D_0336): 50S ribosomal protein L15 [K02876]
* rplP (SD1D_0324): 50S ribosomal protein L16 [K02878]
* rplQ (SD1D_0346): 50S ribosomal protein L17 [K02879]
* SD1D_0333: hypothetical protein [K02881]
* SD1D_1121: hypothetical protein [K02884]
* SD1D_2102: hypothetical protein [K02887]
* SD1D_0950: hypothetical protein [K02888]
* rplV (SD1D_0322): 50S ribosomal protein L22 [K02890]
* SD1D_0319: hypothetical protein [K02892]
* SD1D_0328: hypothetical protein [K02895]
* SD1D_0975: hypothetical protein [K02897]
* SD1D_0952: hypothetical protein [K02899]
* SD1D_1669: hypothetical protein [K02902]
* SD1D_0325: hypothetical protein [K02904]
* SD1D_0335: hypothetical protein [K02907]
* SD1D_2121: hypothetical protein [K02909]
* SD1D_1645: hypothetical protein [K02911]
* SD1D_2103: hypothetical protein [K02916]
